AGORA2 Roseburia inulinivorans ERR1022345: Purine synthesis
Organism: Roseburia inulinivorans ERR1022345
11 reactions and 9 genes.

reaction | equation | compartment | EC | gene rule | PMID
adenylsuccinate lyase | N6-(1,2-Dicarboxyethyl)-AMP <=> AMP + Fumarate | cytosol | 4.3.2.2 | ERR1022345.contigs.RAST.CDS.13 | -
adenylosuccinate lyase | (S)-2-[5-Amino-1-(5-phospho-D-ribosyl)imidazole-4-carboxamido]succinate <=> 5-Amino-1-(5-Phospho-D-ribosyl)imidazole-4-carboxamide + Fumarate | cytosol | 4.3.2.2 | ERR1022345.contigs.RAST.CDS.13 | -
Phosphoribosylaminoimidazolecarboxamide Formyltransferase | 10-Formyltetrahydrofolate + 5-Amino-1-(5-Phospho-D-ribosyl)imidazole-4-carboxamide <=> 5-Formamido-1-(5-phospho-D-ribosyl)imidazole-4-carboxamide + 5,6,7,8-Tetrahydrofolate | cytosol | 2.1.2.3 | ERR1022345.contigs.RAST.CDS.2074 and ERR1022345.contigs.RAST.CDS.2074 | -
IMP Cyclohydrolase | H2O + IMP <=> 5-Formamido-1-(5-phospho-D-ribosyl)imidazole-4-carboxamide | cytosol | 2.1.2.3, 3.5.4.10 | ERR1022345.contigs.RAST.CDS.2074 and ERR1022345.contigs.RAST.CDS.2074 | -
Glutamine Phosphoribosyldiphosphate Amidotransferase | L-glutamine + H2O + 5-Phospho-alpha-D-ribose 1-diphosphate => L-glutamate + Diphosphate + 5-Phospho-beta-D-ribosylamine | cytosol | 2.4.2.14 | ERR1022345.contigs.RAST.CDS.14 | -
phosphoribosylglycinamide synthetase | ATP + Glycine + 5-Phospho-beta-D-ribosylamine => ADP + N1-(5-Phospho-D-ribosyl)glycinamide + H+ + phosphate | cytosol | 6.3.4.13 | ERR1022345.contigs.RAST.CDS.3605 | -
phosphoribosylglycinamide formyltransferase, irreversible | 10-Formyltetrahydrofolate + N1-(5-Phospho-D-ribosyl)glycinamide => N2-Formyl-N1-(5-phospho-D-ribosyl)glycinamide + H+ + 5,6,7,8-Tetrahydrofolate | cytosol | 2.1.2.2 | ERR1022345.contigs.RAST.CDS.3604 | -
Phosphoribosylformylglycinamidine Synthase | ATP + N2-Formyl-N1-(5-phospho-D-ribosyl)glycinamide + L-glutamine + H2O => ADP + 2-(Formamido)-N1-(5-phospho-D-ribosyl)acetamidine + L-glutamate + H+ + phosphate | cytosol | 6.3.5.3 | ERR1022345.contigs.RAST.CDS.1296 and ERR1022345.contigs.RAST.CDS.1296 and unknown gene | -
phosphoribosylaminoimidazole synthase | ATP + 2-(Formamido)-N1-(5-phospho-D-ribosyl)acetamidine => ADP + 5-amino-1-(5-phospho-D-ribosyl)imidazole + 2 H+ + phosphate | cytosol | 6.3.3.1 | ERR1022345.contigs.RAST.CDS.3603 | -
Phosphoribosylaminoimidazole carboxylase | 5-amino-1-(5-phospho-D-ribosyl)imidazole + ATP + Bicarbonate => 5-amino-1-(5-phospho-D-ribosyl)imidazole-4-carboxylate + ADP + H+ + phosphate | cytosol | 4.1.1.21 | ERR1022345.contigs.RAST.CDS.3602 and unknown gene | -
phosphoribosylaminoimidazolesuccinocarboxamide synthase | 5-amino-1-(5-phospho-D-ribosyl)imidazole-4-carboxylate + L-aspartate + ATP => (S)-2-[5-Amino-1-(5-phospho-D-ribosyl)imidazole-4-carboxamido]succinate + ADP + H+ + phosphate | cytosol | 6.3.2.6 | ERR1022345.contigs.RAST.CDS.15 | -